Riboflavin metabolism in uncultured Gardnerella sp.
Subsystem of 293424.8 (emmamglass/bacterialvaginosis_interactions), a genome-scale metabolic model of uncultured Gardnerella sp.. It holds 3 reactions and 2 genes.
The model file names no subsystems; reactions are grouped by the subsystem or pathway that their identifiers have in BiGG, VMH, KEGG or MetaCyc, so a group may be only a fragment of its pathway.
Gene identifiers with a prefix, such as sbr:SY1_23010, appear to be sequence matches in KEGG and can belong to other species.

1. ATP:riboflavin 5'-phosphotransferase, EC 2.7.1.26
   Riboflavin + ATP <-> ADP + FMN  (cytosol)
   Genes: sbr:SY1_23010 or gva:HMPREF0424_0288

2. ATP:FMN adenylyltransferase, EC 2.7.7.2
   ATP + FMN -> FAD + PPi  (cytosol)
   Genes: sbr:SY1_23010 or gva:HMPREF0424_0288

3. FAD nucleotidohydrolase, EC 3.6.1.18, 3.6.1.9
   FAD + H2O -> FMN + AMP + 2 H+  (cytosol)

Genes: sbr:SY1_23010, gva:HMPREF0424_0288